Riboflavin biosynthesis in Ferrimonas marina

Class: Cofactor biosynthesis. Proteins placed by automatic annotation (unreviewed entries).

Sub-pathway: 2-hydroxy-3-oxobutyl phosphate from D-ribulose 5-phosphate
Step 1 of 1: 3,4-dihydroxy-2-butanone-4-phosphate synthase (EC 4.1.99.12). Genes: ribB (SAMN02745129_3068, A0A1M5VYF7)
  D-ribulose 5-phosphate = (2S)-2-hydroxy-3-oxobutyl phosphate + formate + H(+) [RHEA:18457]

Sub-pathway: 5-amino-6-(D-ribitylamino)uracil from GTP
Step 2 of 4: diaminohydroxyphosphoribosylaminopyrimidine deaminase (EC 3.5.4.26); 5-amino-6-(5-phosphoribosylamino)uracil reductase (EC 1.1.1.193). Genes: SAMN02745129_3070 (A0A1M5VYW8)
  2,5-diamino-6-hydroxy-4-(5-phosphoribosylamino)-pyrimidine + H2O + H(+) = 5-amino-6-(5-phospho-D-ribosylamino)uracil + NH4(+) [RHEA:21868]
  5-amino-6-(5-phospho-D-ribitylamino)uracil + NADP(+) = 5-amino-6-(5-phospho-D-ribosylamino)uracil + NADPH + H(+) [RHEA:17845]

Sub-pathway: riboflavin from 2-hydroxy-3-oxobutyl phosphate and 5-amino-6-(D-ribitylamino)uracil
Step 1 of 2: 6,7-dimethyl-8-ribityllumazine synthase (EC 2.5.1.78). Genes: ribH (SAMN02745129_3067, A0A1M5VYJ5)
  (2S)-2-hydroxy-3-oxobutyl phosphate + 5-amino-6-(D-ribitylamino)uracil = 6,7-dimethyl-8-(1-D-ribityl)lumazine + phosphate + 2 H2O + H(+) [RHEA:26152]
